# External stimuli response > toxic compounds > arsenic > arsenate reductase (HAC)

Organism: Chlamydomonas reinhardtii
Source: MapMan bin assignment (PLAZA 5.0)

Genes assigned to this bin (1):
- CHLRE_10g444500v5 (uncharacterized protein)

Identifier: 26.7.2.2
Parent bin: External stimuli response > toxic compounds > arsenic
